Complex: Predicted complex ERC2-LOXL1-MFAP4-PLXNA2
Organism: Homo sapiens
Complex Portal accession: CPX-21309

Components:
- ERC2 (ERC protein 2, UniProt O15083)
- PLXNA2 (Plexin-A2, UniProt O75051)
- MFAP4 (Microfibril-associated glycoprotein 4, UniProt P55083)
- LOXL1 (Lysyl oxidase homolog 1, UniProt Q08397)

hu.MAP: huMAP3_05527.1
Evidence: machine learning method evidence used in automatic assertion (ECO:0008004)